Ligand: itgb2
Organism: Danio rerio

Receptors in cell-cell communication lists:
bcam: listed by ConnectomeDB2025; inferred from the human pair; PMID 14623906
sc:d0202: listed by ConnectomeDB2025; inferred from the human pair; PMID 1980124
zgc:174904: listed by ConnectomeDB2025; inferred from the human pair; PMID 16246332